Oxidative phosphorylation in Prauserella marina

Class: Energy metabolism. Proteins placed by automatic annotation (unreviewed entries).

Member: cytochrome-c oxidase (EC 7.1.1.9). Genes: SAMN05421630_103453 (A0A222VK03), SAMN05421630_107101 (A0A222VVL6)
  4 Fe(II)-[cytochrome c] + O2 + 8 H(+)(in) = 4 Fe(III)-[cytochrome c] + 2 H2O + 4 H(+)(out) [RHEA:11436]
